Organism: Flavobacterium alkalisoli. Proteins placed by automatic annotation (unreviewed entries).

Sub-pathway: 2-hydroxy-3-oxobutyl phosphate from D-ribulose 5-phosphate
Step 1 of 1: 3,4-dihydroxy-2-butanone-4-phosphate synthase (EC 4.1.99.12). Genes: ribB (FUA48_14015, A0A5B9FTI8)
  D-ribulose 5-phosphate = (2S)-2-hydroxy-3-oxobutyl phosphate + formate + H(+) [RHEA:18457]

Sub-pathway: 5-amino-6-(D-ribitylamino)uracil from GTP
Step 2 of 4: diaminohydroxyphosphoribosylaminopyrimidine deaminase (EC 3.5.4.26); 5-amino-6-(5-phosphoribosylamino)uracil reductase (EC 1.1.1.193). Genes: ribD (FUA48_08270, A0A5B9FRP6)
  2,5-diamino-6-hydroxy-4-(5-phosphoribosylamino)-pyrimidine + H2O + H(+) = 5-amino-6-(5-phospho-D-ribosylamino)uracil + NH4(+) [RHEA:21868]
  5-amino-6-(5-phospho-D-ribitylamino)uracil + NADP(+) = 5-amino-6-(5-phospho-D-ribosylamino)uracil + NADPH + H(+) [RHEA:17845]

Sub-pathway: riboflavin from 2-hydroxy-3-oxobutyl phosphate and 5-amino-6-(D-ribitylamino)uracil
Step 1 of 2: 6,7-dimethyl-8-ribityllumazine synthase (EC 2.5.1.78). Genes: ribH (FUA48_08080, A0A5B9FV22)
  (2S)-2-hydroxy-3-oxobutyl phosphate + 5-amino-6-(D-ribitylamino)uracil = 6,7-dimethyl-8-(1-D-ribityl)lumazine + phosphate + 2 H2O + H(+) [RHEA:26152]

Pathway: riboflavin biosynthesis (cofactor biosynthesis) in Flavobacterium alkalisoli.
